EMBL GEMs Micromonospora rosaria DSM 803: Nucleotide Metabolism
Organism: Micromonospora rosaria DSM 803
3 reactions and 3 genes.
The model file names no subsystems; reactions are grouped by the subsystem or pathway that their identifiers have in BiGG, VMH, KEGG or MetaCyc, so a group may be only a fragment of its pathway.

1. Adenylate kinase (Inorganic triphosphate), EC 2.7.4.3
   AMP + Inorganic triphosphate ⇌ ADP + Diphosphate  (cytosol)
   Genes: WP_067359628.1

2. CTP synthase  NH3, EC 6.3.4.2
   ATP + Ammonium + UTP → ADP + CTP + 2 H+ + Phosphate  (cytosol)
   Genes: WP_067372882.1

3. 5-Methylcytosine aminohydrolase, EC 3.5.4.1
   H+ + H2O + 5-Methylcytosine ⇌ Ammonium + Thymine  (cytosol)
   Genes: WP_083978920.1

Genes: WP_067359628.1, WP_067372882.1, WP_083978920.1